Reactions with no subsystem in Actinomyces suimastitidis DSM 15538
Subsystem of EMBL GEMs Actinomyces suimastitidis DSM 15538, a genome-scale metabolic model of Actinomyces suimastitidis DSM 15538. It holds 7 reactions and 6 genes.

1. Acetohydroxy acid isomeroreductase (KARA1i), EC 1.1.1.86
   (S)-2-Acetolactate + H+ + Nicotinamide adenine dinucleotide phosphate - reduced => (R)-2,3-Dihydroxy-3-methylbutanoate + Nicotinamide adenine dinucleotide phosphate  (cytosol)
   Genes: WP_026460696.1

2. Nicotinate phosphoribosyltransferase (NCTPPRT)
   Nicotinate D-ribonucleotide + Diphosphate <=> H+ + Nicotinate + 5-Phospho-alpha-D-ribose 1-diphosphate  (cytosol)
   Genes: WP_026460414.1

3. Phosphoglycerate kinase (PGK_1)
   3-Phospho-D-glyceroyl phosphate + ADP <=> 3-Phospho-D-glycerate + ATP  (cytosol)
   Genes: WP_026461121.1

4. Phosphoglycerate mutase (PGM_1), EC 5.4.2.12
   3-Phospho-D-glycerate <=> D-Glycerate 2-phosphate  (cytosol)
   Genes: WP_051259431.1

5. PPGKr, EC 3.1.3.9
   D-Glucose 6-phosphate + H2O => D-Glucose + Phosphate  (cytosol)
   Genes: WP_026460170.1

6. Xylose isomerase (XYLI2i), EC 5.3.1.5
   D-Fructose => D-Glucose  (cytosol)
   Genes: WP_026459820.1

7. Biomass reaction (Growth)
   0.000215957 10-Formyltetrahydrofolate + 0.497466 L-Alanine + 0.000215957 S-Adenosyl-L-methionine + 0.286451 L-Arginine + 0.233442 L-Asparagine + 0.233442 L-Aspartate + 52.4155 ATP + 0.00504062 Calcium + 0.00504062 Chloride + 0.000557809 Coenzyme A + 9.68419e-05 Co2+ + 0.129292 CTP + 0.000686609 Cu2+ + 0.0886878 L-Cysteine + 0.0253397 DATP + 0.0261638 DCTP + 0.0261638 DGTP + 0.0253397 DTTP + 0.000215957 Flavin adenine dinucleotide oxidized + 0.00650293 Fe2+ + 0.00756142 Fe3+ + 0.254849 L-Glutamine + 0.254849 L-Glutamate + 0.59329 Glycine + 0.208303 GTP + 47.0666 H2O + 0.0917461 L-Histidine + 0.281354 L-Isoleucine + 0.189029 Potassium + 0.436303 L-Leucine + 0.332324 L-Lysine + 0.148832 L-Methionine + 0.00840103 Magnesium + 0.000215957 5,10-Methylenetetrahydrofolate + 0.000669178 Mn2+ + 9.68419e-05 Menaquinol 8 + 0.00177318 Nicotinamide adenine dinucleotide + 0.000432883 Nicotinamide adenine dinucleotide phosphate + 0.179414 L-Phenylalanine + 0.214074 L-Proline + 0.000215957 Pyridoxal 5'-phosphate + 0.000215957 Riboflavin + 0.208977 L-Serine + 0.004201 Sulfate + 0.000215957 5,6,7,8-Tetrahydrofolate + 0.000215957 Thiamine diphosphate + 0.245675 L-Threonine + 0.0550478 L-Tryptophan + 0.133541 L-Tyrosine + 0.0968419 Undecaprenyl-diphospho-N-acetylmuramoyl-(N-acetylglucosamine)-L-ala-D-glu-meso-2,6-diaminopimeloyl-D-ala-D-ala + 0.139553 UTP + 0.409798 L-Valine + 0.000330231 Zinc => 52.2462 ADP + 52.2462 H+ + 52.242 Phosphate + 0.749462 Diphosphate  (cytosol)

Genes: WP_026460696.1, WP_026460414.1, WP_026461121.1, WP_051259431.1, WP_026460170.1, WP_026459820.1